Organism: Oryza sativa ssp. japonica
Source: MapMan bin assignment (PLAZA 5.0)

Genes assigned to this bin (7):
LOC107278193, LOC4333839, LOC4339191, LOC4344605, LOC4349727, LOC4351444, LOC9266247

MapMan bin: Solute transport > carrier-mediated transport > DMT superfamily > NST-TPT group > nucleotide sugar transporter (UAfT)
Identifier: 24.2.1.1.10
Parent bin: Solute transport > carrier-mediated transport > DMT superfamily > NST-TPT group
